Organism: Corynebacterium cystitidis DSM 20524. Proteins placed by automatic annotation (unreviewed entries).

Sub-pathway: D-glyceraldehyde 3-phosphate and beta-D-fructose 6-phosphate from D-ribose 5-phosphate and D-xylulose 5-phosphate (non-oxidative stage)
Step 2 of 3: transaldolase (EC 2.2.1.2). Genes: tal (SAMN05661109_00366, A0A1H9PJ21)
  D-sedoheptulose 7-phosphate + D-glyceraldehyde 3-phosphate = D-erythrose 4-phosphate + beta-D-fructose 6-phosphate [RHEA:17053]

Sub-pathway: D-ribulose 5-phosphate from D-glucose 6-phosphate (oxidative stage)
Step 1 of 3: glucose-6-phosphate dehydrogenase (NADP(+)) (EC 1.1.1.49); glucose-6-phosphate dehydrogenase [NAD(P)(+)] (EC 1.1.1.363). Genes: zwf (SAMN05661109_00365, A0A1H9PIW9)
  D-glucose 6-phosphate + NADP(+) = 6-phospho-D-glucono-1,5-lactone + NADPH + H(+) [RHEA:15841]
Step 2 of 3: 6-phosphogluconolactonase (EC 3.1.1.31). Genes: pgl (SAMN05661109_00363, A0A1H9PJ53)
  6-phospho-D-glucono-1,5-lactone + H2O = 6-phospho-D-gluconate + H(+) [RHEA:12556]
Step 3 of 3: phosphogluconate dehydrogenase (NADP(+)-dependent, decarboxylating) (EC 1.1.1.44). Genes: SAMN05661109_00445 (A0A1H9PSG4)
  6-phospho-D-gluconate + NADP(+) = D-ribulose 5-phosphate + CO2 + NADPH [RHEA:10116]

Pathway: pentose phosphate pathway (carbohydrate degradation) in Corynebacterium cystitidis DSM 20524.
